Galactose metabolism - Parelusimicrobium proximum
KEGG pathway pprx00052
Organism: Parelusimicrobium proximum (Prokaryotes > Bacteria > Elusimicrobiota > Parelusimicrobium)
Projected from a reference pathway through KEGG orthologs, so not all of it need apply to this organism.
Only part of this genome's gene assignments is listed here.
Class: Metabolism > Carbohydrate metabolism

Reactions:
alpha-D-Galactose => alpha-D-Galactose 1-phosphate. ATP + alpha-D-Galactose <=> ADP + alpha-D-Galactose 1-phosphate (R01092, EC 2.7.1.6). Catalysed by galactokinase: Dip518_000387.

Modules complete in this genome:
UDP-Gal biosynthesis, Gal => UDP-Gal (M00554)
